Tartrate degradation in Alloyangia pacifica

Class: Carbohydrate acid metabolism. Proteins placed by automatic annotation (unreviewed entries).

Sub-pathway: 2-hydroxy-3-oxosuccinate from L-tartrate
Step 1 of 1: D-malate dehydrogenase (decarboxylating) (EC 1.1.1.83); tartrate decarboxylase (EC 4.1.1.73); tartrate dehydrogenase (EC 1.1.1.93). Genes: SAMN04488050_102256 (A0A1I6QR26)
  (R)-malate + NAD(+) = pyruvate + CO2 + NADH [RHEA:18365]
  (2R,3R)-tartrate + H(+) = (R)-glycerate + CO2 [RHEA:13317]
  (2R,3S)-tartrate + NAD(+) = 2-hydroxy-3-oxosuccinate + NADH + H(+) [RHEA:16457]
  tartrate + NAD(+) = 2-hydroxy-3-oxosuccinate + NADH + H(+) [RHEA:18853]
  (2R,3R)-tartrate + NAD(+) = 2-hydroxy-3-oxosuccinate + NADH + H(+) [RHEA:15209]
